Organism: Acer truncatum
Source: MapMan bin assignment (PLAZA 5.0)

Genes assigned to this bin (4):
Atru.chr12.513, Atru.chr8.1927, Atru.chr3.3826, Atru.chr8.1750

MapMan bin: Vesicle trafficking > post-Golgi trafficking > vesicle tethering > RAB-GTPase activities > E-class RAB GTPase
Identifier: 22.3.4.1.5
Parent bin: Vesicle trafficking > post-Golgi trafficking > vesicle tethering > RAB-GTPase activities
